A KEGG organism pathway
Organism: Paracoccus qomolangmaensis (Prokaryotes > Bacteria > Alphaproteobacteria > Paracoccus)
Projected from a reference pathway through KEGG orthologs, so not all of it need apply to this organism.
Only part of this genome's gene assignments is listed here.

## Interactions and regulation (reference wiring, genes placed by orthology)
  Key: -> activation, -| inhibition, => induced expression, =| repressed expression, --- binding, -+- dissociation, ..> indirect effect, -/- lost interaction, ... state change.
  Lipopolysaccharide is linked to lptB (relation type not given)
  Betaine/Choline/L-Proline is linked to choW (relation type not given)
  Urea is linked to the complex of urtE + urtD + urtC + urtB + urtA (relation type not given)

## Genes
  choW (PXD02_10815): glycine betaine/proline transport system permease protein [K02001]
  lptB (PXD02_15500): lipopolysaccharide export system ATP-binding protein [K06861; EC 7.5.2.5]
  urtA (PXD02_03080): urea transport system substrate-binding protein [K11959]
  urtB (PXD02_03075): urea transport system permease protein [K11960]
  urtC (PXD02_03070): urea transport system permease protein [K11961]
  urtD (PXD02_03065): urea transport system ATP-binding protein [K11962]
  urtE (PXD02_03060): urea transport system ATP-binding protein [K11963]

This pathway is ABC transporters - Paracoccus qomolangmaensis.
KEGG pathway pqo02010
Class: Environmental Information Processing > Membrane transport

The ATP-binding cassette (ABC) transporters form one of the largest known protein families, and are widespread in bacteria, archaea, and eukaryotes. They couple ATP hydrolysis to active transport of a wide variety of substrates such as ions, sugars, lipids, sterols, peptides, proteins, and drugs. The structure of a prokaryotic ABC transporter usually consists of three components; typically two integral membrane proteins each having six transmembrane segments, two peripheral proteins that bind and hydrolyze ATP, and a periplasmic (or lipoprotein) substrate-binding protein. Many of the genes for the three components form operons as in fact observed in many bacterial and archaeal genomes. On the other hand, in a typical eukaryotic ABC transporter, the membrane spanning protein and the ATP-binding protein are fused, forming a multi-domain protein with the membrane-spanning domain (MSD) and the nucleotide-binding domain (NBD).
